1,6-anhydro-N-acetylmuramate degradation in Solimicrobium silvestre

Class: Amino-sugar metabolism. Proteins placed by automatic annotation (unreviewed entries).

Member: anhydro-N-acetylmuramic acid kinase (EC 2.7.1.170). Genes: anmK (S2091_3681, A0A2S9GV10)
  1,6-anhydro-N-acetyl-beta-muramate + ATP + H2O = N-acetyl-D-muramate 6-phosphate + ADP + H(+) [RHEA:24952]
Member: N-acetylmuramic acid 6-phosphate etherase (EC 4.2.1.126). Genes: murQ (S2091_0033, A0A2S9H4E5)
  N-acetyl-D-muramate 6-phosphate + H2O = N-acetyl-D-glucosamine 6-phosphate + (R)-lactate [RHEA:26410]
